A KEGG organism pathway
Organism: Paracoccus liaowanqingii (Prokaryotes > Bacteria > Alphaproteobacteria > Paracoccus)
The steps and any description are KEGG's general ones. This genome's genes are matched to them by orthology.
Only part of this genome's gene assignments is listed here.

Reactions
L-Selenocysteine => L-Alanine + Hydrogen selenide. L-Selenocysteine + Reduced acceptor <=> Hydrogen selenide + L-Alanine + Acceptor (R03599, EC 4.4.1.16). Catalysed by cysteine desulfurase / selenocysteine lyase: E4191_05600.
Hydrogen selenide => Selenophosphoric acid. ATP + Hydrogen selenide + H2O <=> AMP + Selenophosphoric acid + Orthophosphate (R03595, EC 2.7.9.3). Catalysed by selenide, water dikinase: selD (E4191_07295).
L-Seryl-tRNA(Sec) + Selenophosphoric acid => L-Selenocysteinyl-tRNA(Sec). L-Seryl-tRNA(Sec) + Selenophosphoric acid <=> L-Selenocysteinyl-tRNA(Sec) + Orthophosphate (R08219, EC 2.9.1.1). Catalysed by L-seryl-tRNA(Ser) seleniumtransferase: E4191_21115.
Selenate => Adenylyl selenate. ATP + Selenate <=> Diphosphate + Adenylyl selenate (R04929, EC 2.7.7.4). Catalysed by sulfate adenylyltransferase: E4191_07220.
L-Selenocystathionine => Selenohomocysteine. L-Selenocystathionine + H2O <=> Selenohomocysteine + Ammonia + Pyruvate (R04941, EC 4.4.1.13). Catalysed by cysteine-S-conjugate beta-lyase: E4191_02115.
Selenohomocysteine => L-Selenomethionine. Selenohomocysteine + 5-Methyltetrahydropteroyltri-L-glutamate <=> L-Selenomethionine + Tetrahydropteroyltri-L-glutamate (R09365, EC 2.1.1.13). Catalysed by 5-methyltetrahydrofolate--homocysteine methyltransferase: metH (E4191_04865), E4191_04870, bmt (E4191_13805).
L-Selenomethionine => Selenomethionyl-tRNA(Met). ATP + L-Selenomethionine + tRNA(Met) <=> AMP + Diphosphate + Selenomethionyl-tRNA(Met) (R04773, EC 6.1.1.10). Catalysed by methionyl-tRNA synthetase: E4191_13255.
Selenite => Hydrogen selenide. Hydrogen selenide + 3 NADP+ + 3 H2O <=> Selenite + 3 NADPH + 5 H+ (R03596, EC 1.8.1.9). Catalysed by thioredoxin reductase (NADPH): trxB (E4191_07210), E4191_18435, E4191_23055.
Methylselenic acid => Methaneselenol. 2 NADPH + 2 H+ + Methylselenic acid <=> 2 NADP+ + 2 H2O + Methaneselenol (R09372, EC 1.8.1.9). Catalysed by thioredoxin reductase (NADPH): trxB, E4191_18435, E4191_23055.

This pathway is Selenocompound metabolism - Paracoccus liaowanqingii.
KEGG pathway plia00450
Class: Metabolism > Metabolism of other amino acids
